Protein homeostasis > ubiquitin-proteasome system
Vanilla planifolia, MapMan bin assignment (PLAZA 5.0)

Identifier: 19.2
Parent bin: Protein homeostasis
Child terms with annotated genes: Protein homeostasis > ubiquitin-proteasome system > N-degron pathways (30); Protein homeostasis > ubiquitin-proteasome system > ubiquitin-fold protein conjugation (433); Protein homeostasis > ubiquitin-proteasome system > ubiquitin-fold protein deconjugation (58); Protein homeostasis > ubiquitin-proteasome system > membrane-associated protein degradation (38); Protein homeostasis > ubiquitin-proteasome system > 26S proteasome (42)

Protein homeostasis > ubiquitin-proteasome system > N-degron pathways (30):
HPP92_000199, HPP92_000230, HPP92_000739, HPP92_000741, HPP92_001018, HPP92_001193, HPP92_002651, HPP92_004200, HPP92_005995, HPP92_007281, HPP92_007705, HPP92_008952, HPP92_009327, HPP92_009727, HPP92_012595, HPP92_012644, HPP92_013911, HPP92_013921, HPP92_014784, HPP92_016703, HPP92_017661, HPP92_018034, HPP92_018668, HPP92_018686, HPP92_020382,
HPP92_021644, HPP92_021766, HPP92_025564, HPP92_026786, HPP92_028099

Protein homeostasis > ubiquitin-proteasome system > ubiquitin-fold protein conjugation (433):
HPP92_000042, HPP92_000112, HPP92_000386, HPP92_000528, HPP92_000586, HPP92_000592, HPP92_000593, HPP92_000594, HPP92_000631, HPP92_000653, HPP92_000675, HPP92_000693, HPP92_000743, HPP92_000761, HPP92_000762, HPP92_000800, HPP92_000802, HPP92_000896, HPP92_001028, HPP92_001097, HPP92_001123, HPP92_001143, HPP92_001303, HPP92_001335, HPP92_001356,
HPP92_001393, HPP92_001482, HPP92_001626, HPP92_001681, HPP92_001728, HPP92_001750, HPP92_001776, HPP92_001928, HPP92_002028, HPP92_002064, HPP92_002161, HPP92_002221, HPP92_002337, HPP92_002358, HPP92_002366, HPP92_002415, HPP92_002432, HPP92_002448, HPP92_002585, HPP92_002736, HPP92_002884, HPP92_002895, HPP92_003037, HPP92_003063, HPP92_003126,
HPP92_003184, HPP92_003215, HPP92_003226, HPP92_003248, HPP92_003250, HPP92_003345, HPP92_003489, HPP92_003606, HPP92_003608, HPP92_003625, HPP92_003726, HPP92_004337, HPP92_004391, HPP92_004401, HPP92_004512, HPP92_004523, HPP92_004532, HPP92_004535, HPP92_004555, HPP92_004556, HPP92_004575, HPP92_004674, HPP92_004779, HPP92_004850, HPP92_004864,
HPP92_004876, HPP92_004933, HPP92_005018, HPP92_005108, HPP92_005153, HPP92_005343, HPP92_005396, HPP92_005462, HPP92_005511, HPP92_005583, HPP92_005591, HPP92_005992, HPP92_006070, HPP92_006074, HPP92_006200, HPP92_006330, HPP92_006426, HPP92_006640, HPP92_006659, HPP92_006696, HPP92_006717, HPP92_006721, HPP92_006790, HPP92_006793, HPP92_006892,
HPP92_006909, HPP92_007005, HPP92_007111, HPP92_007169, HPP92_007281, HPP92_007328, HPP92_007344, HPP92_007565, HPP92_007625, HPP92_007703, HPP92_007713, HPP92_007806, HPP92_007974, HPP92_007991, HPP92_008042, HPP92_008136, HPP92_008147, HPP92_008221, HPP92_008282, HPP92_008299, HPP92_008418, HPP92_008429, HPP92_008505, HPP92_008590, HPP92_008602,
HPP92_008745, HPP92_008935, HPP92_008952, HPP92_008959, HPP92_008978, HPP92_009252, HPP92_009258, HPP92_009306, HPP92_009311, HPP92_009327, HPP92_009332, HPP92_009406, HPP92_009432, HPP92_009527, HPP92_009554, HPP92_009664, HPP92_009725, HPP92_009757, HPP92_009758, HPP92_009775, HPP92_009997, HPP92_010010, HPP92_010016, HPP92_010150, HPP92_010159,
HPP92_010290, HPP92_010324, HPP92_010459, HPP92_010559, HPP92_010624, HPP92_010753, HPP92_010775, HPP92_010886, HPP92_010891, HPP92_010900, HPP92_010940, HPP92_010964, HPP92_010977, HPP92_010984, HPP92_011044, HPP92_011046, HPP92_011048, HPP92_011132, HPP92_011215, HPP92_011248, HPP92_011503, HPP92_011514, HPP92_011518, HPP92_011567, HPP92_011585,
HPP92_011648, HPP92_011663, HPP92_011714, HPP92_011764, HPP92_011768, HPP92_011807, HPP92_011808, HPP92_012047, HPP92_012188, HPP92_012279, HPP92_012292, HPP92_012356, HPP92_012418, HPP92_012503, HPP92_012591, HPP92_012601, HPP92_012665, HPP92_012675, HPP92_012754, HPP92_012788, HPP92_012842, HPP92_012849, HPP92_012933, HPP92_013289, HPP92_013292,
HPP92_013294, HPP92_013350, HPP92_013420, HPP92_013422, HPP92_013439, HPP92_013604, HPP92_013627, HPP92_013703, HPP92_013905, HPP92_013906, HPP92_013923, HPP92_013939, HPP92_014080, HPP92_014149, HPP92_014161, HPP92_014167, HPP92_014251, HPP92_014311, HPP92_014356, HPP92_014385, HPP92_014395, HPP92_014448, HPP92_014535, HPP92_014544, HPP92_014773,
HPP92_014784, HPP92_014953, HPP92_014960, HPP92_014976, HPP92_014992, HPP92_015009, HPP92_015010, HPP92_015042, HPP92_015119, HPP92_015150, HPP92_015159, HPP92_015180, HPP92_015282, HPP92_015381, HPP92_015386, HPP92_015393, HPP92_015399, HPP92_015574, HPP92_015582, HPP92_015709, HPP92_015715, HPP92_015801, HPP92_015806, HPP92_015855, HPP92_015890,
HPP92_015894, HPP92_015981, HPP92_015992, HPP92_016132, HPP92_016133, HPP92_016161, HPP92_016163, HPP92_016217, HPP92_016252, HPP92_016319, HPP92_016640, HPP92_016747, HPP92_016761, HPP92_016781, HPP92_016796, HPP92_016828, HPP92_017162, HPP92_017215, HPP92_017229, HPP92_017256, HPP92_017319, HPP92_017323, HPP92_017445, HPP92_017455, HPP92_017499,
HPP92_017613, HPP92_017659, HPP92_017678, HPP92_017747, HPP92_017753, HPP92_017914, HPP92_017921, HPP92_018083, HPP92_018111, HPP92_018119, HPP92_018122, HPP92_018139, HPP92_018149, HPP92_018255, HPP92_018297, HPP92_018344, HPP92_018479, HPP92_018483, HPP92_018656, HPP92_018919, HPP92_018979, HPP92_019025, HPP92_019226, HPP92_019286, HPP92_019417,
HPP92_019465, HPP92_019466, HPP92_019548, HPP92_019554, HPP92_019701, HPP92_019726, HPP92_019777, HPP92_019827, HPP92_019889, HPP92_020014, HPP92_020031, HPP92_020293, HPP92_020305, HPP92_020309, HPP92_020334, HPP92_020395, HPP92_020420, HPP92_020438, HPP92_020446, HPP92_020648, HPP92_020724, HPP92_020750, HPP92_020869, HPP92_020964, HPP92_021010,
HPP92_021040, HPP92_021059, HPP92_021113, HPP92_021252, HPP92_021316, HPP92_021405, HPP92_021442, HPP92_021826, HPP92_021987, HPP92_022018, HPP92_022023, HPP92_022048, HPP92_022051, HPP92_022119, HPP92_022136, HPP92_022154, HPP92_022232, HPP92_022268, HPP92_022384, HPP92_022397, HPP92_022625, HPP92_022746, HPP92_022802, HPP92_022871, HPP92_022986,
HPP92_023259, HPP92_023293, HPP92_023307, HPP92_023401, HPP92_023486, HPP92_023753, HPP92_023754, HPP92_023770, HPP92_024016, HPP92_024041, HPP92_024098, HPP92_024240, HPP92_024551, HPP92_024567, HPP92_024666, HPP92_024770, HPP92_024884, HPP92_025008, HPP92_025011, HPP92_025107, HPP92_025185, HPP92_025199, HPP92_025320, HPP92_025370, HPP92_025390,
HPP92_025496, HPP92_025542, HPP92_025619, HPP92_025629, HPP92_025661, HPP92_025669, HPP92_025674, HPP92_025852, HPP92_025942, HPP92_025975, HPP92_026214, HPP92_026216, HPP92_026284, HPP92_026408, HPP92_026409, HPP92_026439, HPP92_026573, HPP92_026636, HPP92_026647, HPP92_026653, HPP92_026788, HPP92_026887, HPP92_026948, HPP92_026952, HPP92_026997,
HPP92_027001, HPP92_027006, HPP92_027103, HPP92_027186, HPP92_027226, HPP92_027424, HPP92_027476, HPP92_027500, HPP92_027515, HPP92_027540, HPP92_027584, HPP92_027593, HPP92_027621, HPP92_027726, HPP92_027807, HPP92_027852, HPP92_027876, HPP92_027890, HPP92_027941, HPP92_028057, HPP92_028099, HPP92_028120, HPP92_028310, HPP92_028335, HPP92_028473,
HPP92_028474, HPP92_028479, HPP92_028486, HPP92_028504, HPP92_028525, HPP92_028555, HPP92_028659, HPP92_028711

Protein homeostasis > ubiquitin-proteasome system > ubiquitin-fold protein deconjugation (58):
- HPP92_000409
- HPP92_001102
- HPP92_001540
- HPP92_001879
- HPP92_002099
- HPP92_002243
- HPP92_002250
- HPP92_002307
- HPP92_002721
- HPP92_005519
- HPP92_005779
- HPP92_005812
- HPP92_005843
- HPP92_005936
- HPP92_006224
- HPP92_007366
- HPP92_008297
- HPP92_008969
- HPP92_009247
- HPP92_009257
- HPP92_010385
- HPP92_011554
- HPP92_011677
- HPP92_011736
- HPP92_012450
- HPP92_013626
- HPP92_013719
- HPP92_014597
- HPP92_014688
- HPP92_014787
- HPP92_014795
- HPP92_016147
- HPP92_016157
- HPP92_016292
- HPP92_016312
- HPP92_016990
- HPP92_017005
- HPP92_017054
- HPP92_017768
- HPP92_020276
- HPP92_020616
- HPP92_021417
- HPP92_021434
- HPP92_021720
- HPP92_021954
- HPP92_022790
- HPP92_023162
- HPP92_023163
- HPP92_023221
- HPP92_024212
- HPP92_024905
- HPP92_025001
- HPP92_025804
- HPP92_027019
- HPP92_027027
- HPP92_027096
- HPP92_027860
- HPP92_028256

Protein homeostasis > ubiquitin-proteasome system > membrane-associated protein degradation (38):
- HPP92_000042
- HPP92_001332
- HPP92_001848
- HPP92_002452
- HPP92_004703
- HPP92_004737
- HPP92_006114
- HPP92_007932
- HPP92_007952
- HPP92_010602
- HPP92_011088
- HPP92_011105
- HPP92_011137
- HPP92_011677
- HPP92_011736
- HPP92_012137
- HPP92_013217
- HPP92_013218
- HPP92_013260
- HPP92_013261
- HPP92_013688
- HPP92_015263
- HPP92_015399
- HPP92_018119
- HPP92_018151
- HPP92_018241
- HPP92_018543
- HPP92_019825
- HPP92_019826
- HPP92_020539
- HPP92_021912
- HPP92_022072
- HPP92_022586
- HPP92_022691
- HPP92_023626
- HPP92_024447
- HPP92_026997
- HPP92_028037

Protein homeostasis > ubiquitin-proteasome system > 26S proteasome (42):
- HPP92_021539
- HPP92_005722
- HPP92_022197
- HPP92_028347
- HPP92_025893
- HPP92_003304
- HPP92_004293
- HPP92_019562
- HPP92_006177
- HPP92_002425
- HPP92_005436
- HPP92_024646
- HPP92_022181
- HPP92_003327
- HPP92_005376
- HPP92_000285
- HPP92_007512
- HPP92_024282
- HPP92_006722
- HPP92_024316
- HPP92_020407
- HPP92_027865
- HPP92_021548
- HPP92_016598
- HPP92_018226
- HPP92_003000
- HPP92_002573
- HPP92_000140
- HPP92_015008
- HPP92_019047
- HPP92_004718
- HPP92_005893
- HPP92_020236
- HPP92_006339
- HPP92_026421
- HPP92_020731
- HPP92_003336
- HPP92_007594
- HPP92_000724
- HPP92_001911
- HPP92_015797
- HPP92_019081
